# Wnt signaling pathway - Osmia bicornis bicornis (red mason bee)
KEGG pathway obb04310
Organism: Osmia bicornis bicornis (red mason bee) (Eukaryotes > Animals > Insects > Hymenoptera)
The steps and any description are KEGG's general ones. This genome's genes are matched to them by orthology.
Class: Environmental Information Processing > Signal transduction

Interactions and regulation (reference wiring, genes placed by orthology):
  por activates Wnt10 group (Wnt10, wg, 114872355 [WNT4], 114876139 [WNT5], 114871802 [WNT6], 114882874 [WNT7], 114880648 [WNT11]).
  Wnt10 group activates fz2/fz and arr.
  arr binds fz2/fz.
  fz2/fz acts indirectly on dsh.
  dsh inhibits 114872947 [GSK3B].
  dsh binds CkIIalpha/CkIIbeta.
  114872947 [GSK3B] inhibits 114879299 [CTNNB1] by phosphorylation.
  114879299 [CTNNB1] activates 114877554 [TCF7L2].
  114877554 [TCF7L2] induces expression of 114879071 [MYC], Jra and CycD.
  Notum inhibits Wnt10 group.
  Pka-C1/114875037 [PKA] binds Psn.
  Pka-C1/114875037 [PKA] inhibits 114872947 [GSK3B].
  Pka-C1/114875037 [PKA] phosphorylates 114879299 [CTNNB1].
  Psn activates 114879299 [CTNNB1].
  114873042 [CSNK1A] binds Axn and 114879299 [CTNNB1].
  Axn binds 114871165 [CSNK1E], dsh, 114872947 [GSK3B], 114875758 [APC] and 114879299 [CTNNB1].
  114875758 [APC] binds 114879299 [CTNNB1] and dsh.
  Tak1 phosphorylates nmo.
  nmo inhibits 114877554 [TCF7L2] by phosphorylation.
  Sirt1 inhibits 114879299 [CTNNB1].
  pont binds 114877554 [TCF7L2] and 114879299 [CTNNB1].
  Med activates 114877554 [TCF7L2].
  114876133 [EP300] binds 114877554 [TCF7L2].
  shf inhibits Wnt10 group.
  114872725 [BAMBI] activates arr and fz2/fz by binding.
  114872725 [BAMBI] activates dsh.
  114874378 [APCDD1] inhibits Wnt10 group and arr.
  nkd activates dsh.
  nkd inhibits dsh.
  dsh acts indirectly on Rac1/Mtl/114880697 [RAC1].
  dsh binds Vang and 114872283 [PRICKLE].
  114872283 [PRICKLE] binds Vang.
  Rac1/Mtl/114880697 [RAC1] activates bsk.
  114875758 [APC] binds SkpA.
  SkpA binds ebi.
  ebi binds 114875758 [APC].
  ebi ubiquitinates 114879299 [CTNNB1].
  sina binds 114871318 [CACYBP] and 114879299 [CTNNB1].
  114871318 [CACYBP] binds SkpA.
  slmb ubiquitinates 114879299 [CTNNB1].
  slmb binds SkpA.
  SkpA binds Cul1.
  Cul1 binds Roc1a.
  CtBP inhibits 114877554 [TCF7L2].
  gro group (gro, 114873746 [GRO], 114874075 [GRO], 114876798 [GRO], 114882120 [GRO], 114882642 [GRO]) inhibits 114877554 [TCF7L2].
  p120ctn inhibits 114877554 [TCF7L2].
  Rho1 acts indirectly on bsk.
  Rho1 dissociates from DAAM.
  DAAM binds dsh.
  114880648 [WNT11] activates fz2/fz.
  fz2/fz binds dlp, Ror/114870897 [ROR1] and dnt/114871988 [RYK].
  114876139 [WNT5] activates fz2/fz.
  fz2/fz acts indirectly on Plc21C/114871818 [PLCB]/114873220 [PLCB].
  Plc21C/114871818 [PLCB]/114873220 [PLCB] is linked to CaMKII, 114872483 [PPP3C]/114879229 [PPP3R] and Pkc53E via Calcium cation.

Genes:
  por (114879801): protein-serine O-palmitoleoyltransferase porcupine isoform X1 [K00181; EC 2.3.1.250]
  wg (114871804): protein Wnt-1 [K03209]
  114872355: protein Wnt-1-like [K00408]
  114876139: protein Wnt-5b-like isoform X1 [K00444]
  114871802: protein Wnt-6-like isoform X1 [K00445]
  114882874: protein Wnt-7b-like isoform X1 [K00572]
  Wnt10 (114871799): protein Wnt-10a [K01357]
  114880648: protein Wnt-11b-1-like [K01384]
  Notum (114872588): palmitoleoyl-protein carboxylesterase NOTUM isoform X1 [K19882; EC 3.1.1.98]
  shf (114872899): protein shifted-like [K01691]
  dally (114875648): division abnormally delayed protein [K02306]
  rk (114877151): lutropin-choriogonadotropic hormone receptor isoform X1 [K08399]
  fz (114874988): frizzled-7-like [K02432]
  fz2 (114876847): frizzled-2-like [K02375]
  arr (114873878): low-density lipoprotein receptor-related protein 6 isoform X1 [K03068]
  114872725: BMP and activin membrane-bound inhibitor homolog [K10162]
  114874378: protein APCDD1-like [K25812]
  114871165: casein kinase I-like isoform X1 [K08960; EC 2.7.11.1]
  dsh (114872547): segment polarity protein dishevelled homolog DVL-3 [K02353]
  CkIIalpha (114876580): casein kinase II subunit alpha isoform X1 [K03097; EC 2.7.11.1]
  CkIIbeta (114877575): casein kinase II subunit beta isoform X1 [K03115]
  nkd (114872409): protein naked cuticle [K03213]
  114872947: glycogen synthase kinase-3 beta-like isoform X1 [K03083; EC 2.7.11.26]
  114879299: armadillo segment polarity protein isoform X1 [K02105]
  Axn (114881966): axin-2 isoform X1 [K02157]
  114875758: uncharacterized protein LOC114875758 isoform X1 [K02085]
  114873042: casein kinase I-like [K08957; EC 2.7.11.1]
  114877554: uncharacterized protein LOC114877554 isoform X1 [K04491]
  Cby (114875561): protein chibby homolog 1 [K23402]
  114874434: colorectal mutant cancer protein isoform X1 [K26734]
  Sirt1 (114876075): LOW QUALITY PROTEIN: NAD-dependent protein deacetylase sirtuin-1 [K11411; EC 2.3.1.286]
  CtBP (114877076): C-terminal-binding protein isoform X1 [K04496; EC 1.1.1.428]
  114873746: protein groucho-like isoform X1 [K04497]
  114874075: protein groucho-like isoform X1 [K04497]
  gro (114876701): protein groucho-like isoform X1 [K04497]
  114876798: protein groucho-like isoform X1 [K04497]
  114882120: protein groucho-like [K04497]
  114882642: protein groucho-like [K04497]
  p120ctn (114872442): catenin delta-2 isoform X1 [K23491]
  114876133: CREB-binding protein-like isoform X1 [K04498; EC 2.3.1.48]
  pont (114879150): ruvB-like 1 [K04499; EC 5.6.2.4]
  Med (114875096): mothers against decapentaplegic homolog 4 isoform X1 [K04501]
  Smox (114879806): mothers against decapentaplegic homolog 3 isoform X1 [K23605]
  Tak1 (114873005): mitogen-activated protein kinase kinase kinase 7 [K04427; EC 2.7.11.25]
  nmo (114879137): serine/threonine-protein kinase NLK2 isoform X1 [K04468; EC 2.7.11.24]
  114879071: transcriptional regulator Myc-A [K04377]
  Jra (114875381): transcription factor AP-1 [K04448]
  CycD (114875760): G1/S-specific cyclin-D2 isoform X1 [K10151]
  Psn (114876513): presenilin-1 isoform X1 [K04505; EC 3.4.23.-]
  Pka-C1 (114871912): cAMP-dependent protein kinase catalytic subunit 1 [K04345; EC 2.7.11.11]
  114875037: cAMP-dependent protein kinase catalytic subunit 1-like [K04345; EC 2.7.11.11]
  sina (114871829): E3 ubiquitin-protein ligase SIAH1-like [K04506; EC 2.3.2.27]
  114871318: calcyclin-binding protein [K04507]
  SkpA (114881063): S-phase kinase-associated protein 1 [K03094]
  ebi (114874535): F-box-like/WD repeat-containing protein TBL1XR1 [K04508]
  slmb (114877417): beta-TrCP [K03362]
  Cul1 (114875584): cullin-1 isoform X1 [K03347]
  Roc1a (114871947): RING-box protein 1A [K03868; EC 2.3.2.32]
  stan (114879690): protocadherin-like wing polarity protein stan isoform X1 [K04600]
  Vang (114883169): vang-like protein 1 [K04510]
  114872283: prickle planar cell polarity protein 3-like isoform X1 [K04511]
  114883010: ankyrin repeat domain-containing protein 6-like [K21435]
  dgo (114883013): ankyrin repeat domain-containing protein 6-like [K21435]
  DAAM (114873502): disheveled-associated activator of morphogenesis 1 isoform X1 [K04512]
  Rho1 (114879804): ras-like GTP-binding protein Rho1 isoform X1 [K04513]
  Rac1 (114873412): ras-related protein Rac1 [K04392]
  Mtl (114878069): ras-related C3 botulinum toxin substrate 1 [K04392]
  114880697: ras-like GTP-binding protein RhoL isoform X1 [K04392]
  bsk (114877625): stress-activated protein kinase JNK [K04440; EC 2.7.11.24]
  dlp (114875419): glypican-4 [K08110]
  114870897: muscle, skeletal receptor tyrosine protein kinase-like isoform X1 [K05122; EC 2.7.10.1]
  Ror (114877101): tyrosine-protein kinase transmembrane receptor Ror isoform X1 [K05122; EC 2.7.10.1]
  114871988: tyrosine-protein kinase Drl-like isoform X1 [K05128; EC 2.7.10.1]
  dnt (114878894): tyrosine-protein kinase Dnt [K05128; EC 2.7.10.1]
  114871818: 1-phosphatidylinositol 4,5-bisphosphate phosphodiesterase-like isoform X1 [K05858; EC 3.1.4.11]
  114873220: 1-phosphatidylinositol 4,5-bisphosphate phosphodiesterase-like isoform X1 [K05858; EC 3.1.4.11]
  Plc21C (114877776): 1-phosphatidylinositol 4,5-bisphosphate phosphodiesterase classes I and II isoform X1 [K05858; EC 3.1.4.11]
  CaMKII (114880753): calcium/calmodulin-dependent protein kinase type II alpha chain [K04515; EC 2.7.11.17]
  114872483: uncharacterized protein LOC114872483 isoform X1 [K04348; EC 3.1.3.16]
  114879229: calcineurin subunit [K06268]
  Pkc53E (114875976): protein kinase C, brain isozyme isoform X1 [K02677; EC 2.7.11.13]
